# Acarbose and validamycin biosynthesis - Eleftheria terrae
KEGG pathway etb00525
Organism: Eleftheria terrae (Prokaryotes > Bacteria > Betaproteobacteria > Eleftheria)
Derived from the reference map by orthology, which does not show that the pathway is active here.
Class: Metabolism > Biosynthesis of other secondary metabolites

Reactions:
- D-Glucose 1-phosphate => dTDP-glucose. dTTP + D-Glucose 1-phosphate <=> Diphosphate + dTDP-glucose (R02328, EC 2.7.7.24). Catalysed by glucose-1-phosphate thymidylyltransferase: rfbA (N7L95_14785).
- dTDP-glucose => dTDP-4-oxo-6-deoxy-D-glucose. dTDP-glucose <=> dTDP-4-oxo-6-deoxy-D-glucose + H2O (R06513, EC 4.2.1.46). Catalysed by dTDP-glucose 4,6-dehydratase: rfbB (N7L95_14795).
